Organism: Desulfosarcina alkanivorans. Proteins placed by automatic annotation (unreviewed entries).

Member: 3-hydroxyacyl-CoA dehydrogenase (EC 1.1.1.35). Genes: DSCA_19760 (A0A5K7YG50), DSCA_44640 (A0A5K7YW49)
  a (3S)-3-hydroxyacyl-CoA + NAD(+) = a 3-oxoacyl-CoA + NADH + H(+) [RHEA:22432]
Other members. Genes: DSCA_37490 (A0A5K7YPM3), paaG_3 (DSCA_59890, A0A5K7YVJ7)

Pathway: fatty acid beta-oxidation (lipid metabolism) in Desulfosarcina alkanivorans.
